Organism: Amborella trichopoda
Source: MapMan bin assignment (PLAZA 5.0)

Genes assigned to this bin (1):
- ATR0661G148

MapMan bin: Photosynthesis > photophosphorylation > ATP synthase complex > assembly > assembly factor (BFA3)
Identifier: 1.1.9.3.3
Parent bin: Photosynthesis > photophosphorylation > ATP synthase complex > assembly
